Vancomycin resistance - Achromobacter deleyi
KEGG pathway ady01502
Organism: Achromobacter deleyi (Prokaryotes > Bacteria > Betaproteobacteria > Achromobacter)
Derived from the reference map by orthology, which does not show that the pathway is active here.
Class: Human Diseases > Drug resistance: antimicrobial

## Genes
* HLG70_17910: D-alanine--D-alanine ligase [K01921; EC 6.3.2.4]
* alr (HLG70_18440): alanine racemase [K01775; EC 5.1.1.1]
* alr (HLG70_03095): alanine racemase [K01775; EC 5.1.1.1]
* mraY (HLG70_17935): phospho-N-acetylmuramoyl-pentapeptide-transferase [K01000; EC 2.7.8.13]
* murG (HLG70_17920): undecaprenyldiphospho-muramoylpentapeptide beta-N-acetylglucosaminyltransferase [K02563; EC 2.4.1.227]
